LPS lipid A biosynthesis in Marinobacter gudaonensis

Class: Bacterial outer membrane biogenesis. Proteins placed by automatic annotation (unreviewed entries).

Member: glucosamine-1-phosphate N-acetyltransferase (EC 2.3.1.157); UDP-N-acetylglucosamine diphosphorylase (EC 2.7.7.23). Genes: glmU (SAMN04488073_2039, A0A1I6H1S9)
  alpha-D-glucosamine 1-phosphate + acetyl-CoA = N-acetyl-alpha-D-glucosamine 1-phosphate + CoA + H(+) [RHEA:13725]
  N-acetyl-alpha-D-glucosamine 1-phosphate + UTP + H(+) = UDP-N-acetyl-alpha-D-glucosamine + diphosphate [RHEA:13509]
Member: UDP-3-O-(3-hydroxymyristoyl)glucosamine N-acyltransferase (EC 2.3.1.191). Genes: lpxD (SAMN04488073_3143, A0A1I6HVI3)
  a UDP-3-O-[(3R)-3-hydroxyacyl]-alpha-D-glucosamine + a (3R)-hydroxyacyl-[ACP] = a UDP-2-N,3-O-bis[(3R)-3-hydroxyacyl]-alpha-D-glucosamine + holo-[ACP] + H(+) [RHEA:53836]
Member: lipid-A-disaccharide synthase (EC 2.4.1.182). Genes: lpxB (SAMN04488073_3146, A0A1I6HVM0)
  a lipid X + a UDP-2-N,3-O-bis[(3R)-3-hydroxyacyl]-alpha-D-glucosamine = a lipid A disaccharide + UDP + H(+) [RHEA:67828]
